5-phospho-alpha-D-ribose 1-diphosphate biosynthesis in Streptomyces atratus

Class: Metabolic intermediate biosynthesis. Proteins placed by automatic annotation (unreviewed entries).

Sub-pathway: 5-phospho-alpha-D-ribose 1-diphosphate from D-ribose 5-phosphate (route I)
Step 1 of 1: ribose-phosphate diphosphokinase (EC 2.7.6.1). Genes: prs (C5746_17100, A0A1K2E341)
  D-ribose 5-phosphate + ATP = 5-phospho-alpha-D-ribose 1-diphosphate + AMP + H(+) [RHEA:15609]
